Organism: Photorhabdus namnaonensis. Proteins placed by automatic annotation (unreviewed entries).

Sub-pathway: L-histidine from 5-phospho-alpha-D-ribose 1-diphosphate
Step 1 of 9: ATP phosphoribosyltransferase (EC 2.4.2.17). Genes: hisG (Phpb_02873, A0A1B8YH13)
  1-(5-phospho-beta-D-ribosyl)-ATP + diphosphate = 5-phospho-alpha-D-ribose 1-diphosphate + ATP [RHEA:18473]
Step 3 of 9: phosphoribosyl-AMP cyclohydrolase (EC 3.5.4.19); phosphoribosyl-ATP diphosphatase (EC 3.6.1.31). Genes: hisE (Phpb_02880, A0A1B8YH19)
  1-(5-phospho-beta-D-ribosyl)-5'-AMP + H2O = 1-(5-phospho-beta-D-ribosyl)-5-[(5-phospho-beta-D-ribosylamino)methylideneamino]imidazole-4-carboxamide [RHEA:20049]
  1-(5-phospho-beta-D-ribosyl)-ATP + H2O = 1-(5-phospho-beta-D-ribosyl)-5'-AMP + diphosphate + H(+) [RHEA:22828]
Step 4 of 9: 1-(5-phosphoribosyl)-5-[(5-phosphoribosylamino)methylideneamino]imidazole-4-carboxamide isomerase (EC 5.3.1.16). Genes: hisA (Phpb_02878, A0A1B8YH11), priA_2 (Phpb_01922, A0A1B8YIQ4)
  1-(5-phospho-beta-D-ribosyl)-5-[(5-phospho-beta-D-ribosylamino)methylideneamino]imidazole-4-carboxamide = 5-[(5-phospho-1-deoxy-D-ribulos-1-ylimino)methylamino]-1-(5-phospho-beta-D-ribosyl)imidazole-4-carboxamide [RHEA:15469]
Step 5 of 9: imidazole glycerol-phosphate synthase (EC 4.3.2.10). Genes: hisF (Phpb_02879, A0A1B8YH92)
  5-[(5-phospho-1-deoxy-D-ribulos-1-ylimino)methylamino]-1-(5-phospho-beta-D-ribosyl)imidazole-4-carboxamide + L-glutamine = D-erythro-1-(imidazol-4-yl)glycerol 3-phosphate + 5-amino-1-(5-phospho-beta-D-ribosyl)imidazole-4-carboxamide + L-glutamate + H(+) [RHEA:24793]
Step 5 of 9: imidazole glycerol-phosphate synthase (EC 4.3.2.10); glutaminase (EC 3.5.1.2). Genes: hisH (Phpb_02877, A0A1B8YH15)
  5-[(5-phospho-1-deoxy-D-ribulos-1-ylimino)methylamino]-1-(5-phospho-beta-D-ribosyl)imidazole-4-carboxamide + L-glutamine = D-erythro-1-(imidazol-4-yl)glycerol 3-phosphate + 5-amino-1-(5-phospho-beta-D-ribosyl)imidazole-4-carboxamide + L-glutamate + H(+) [RHEA:24793]
  L-glutamine + H2O = L-glutamate + NH4(+) [RHEA:15889]
Step 6 of 9: imidazoleglycerol-phosphate dehydratase (EC 4.2.1.19); histidinol-phosphatase (EC 3.1.3.15). Genes: hisB (Phpb_02876, A0A1B8YH50)
  D-erythro-1-(imidazol-4-yl)glycerol 3-phosphate = 3-(imidazol-4-yl)-2-oxopropyl phosphate + H2O [RHEA:11040]
  L-histidinol phosphate + H2O = L-histidinol + phosphate [RHEA:14465]
Step 7 of 9: histidinol-phosphate transaminase (EC 2.6.1.9). Genes: hisC (Phpb_02875, A0A1B8YH27)
  L-histidinol phosphate + 2-oxoglutarate = 3-(imidazol-4-yl)-2-oxopropyl phosphate + L-glutamate [RHEA:23744]
Step 9 of 9: histidinol dehydrogenase (EC 1.1.1.23). Genes: hisD (Phpb_02874, A0A1B8YH25)
  L-histidinol + 2 NAD(+) + H2O = L-histidine + 2 NADH + 3 H(+) [RHEA:20641]

Pathway: L-histidine biosynthesis (amino-acid biosynthesis) in Photorhabdus namnaonensis.
